Ribosome 50S subunit in Ndongobacter massiliensis Marseille-P3170T

Genome GCF_900120375.1 (Tissierellia); 33 of 33 orthologous groups present.

- RplA, Ribosomal protein L1 (COG0081): BQ7385_RS01685 (WP_072513948.1, 234 aa)
- RplB, Ribosomal protein L2 (COG0090): BQ7385_RS06425 (WP_072514767.1, 276 aa)
- RplC, Ribosomal protein L3 (COG0087): BQ7385_RS06440 (WP_072514770.1, 211 aa)
- RplD, Ribosomal protein L4 (COG0088): BQ7385_RS06435 (WP_072514769.1, 206 aa)
- RplE, Ribosomal protein L5 (COG0094): BQ7385_RS06380 (WP_269458368.1, 183 aa)
- RplF, Ribosomal protein L6P/L9E (COG0097): BQ7385_RS06365 (WP_072514756.1, 179 aa)
- RplI, Ribosomal protein L9 (COG0359): BQ7385_RS08665 (WP_072515125.1, 149 aa)
- RplJ, Ribosomal protein L10 (COG0244): BQ7385_RS01690 (WP_072513949.1, 178 aa)
- RplK, Ribosomal protein L11 (COG0080): BQ7385_RS01680 (WP_072513947.1, 141 aa)
- RplL, Ribosomal protein L7/L12 (COG0222): BQ7385_RS01695 (WP_072513950.1, 127 aa)
- RplM, Ribosomal protein L13 (COG0102): BQ7385_RS05895 (WP_072514673.1, 142 aa)
- RplN, Ribosomal protein L14 (COG0093): BQ7385_RS06390 (WP_072514760.1, 122 aa)
- RplO, Ribosomal protein L15 (COG0200): BQ7385_RS06345 (WP_072514752.1, 149 aa)
- RplP, Ribosomal protein L16/L10AE (COG0197): BQ7385_RS06405 (WP_072514763.1, 143 aa)
- RplQ, Ribosomal protein L17 (COG0203): BQ7385_RS06295 (WP_072514743.1, 113 aa)
- RplR, Ribosomal protein L18 (COG0256): BQ7385_RS06360 (WP_072514755.1, 121 aa)
- RplS, Ribosomal protein L19 (COG0335): BQ7385_RS03800 (WP_072514322.1, 115 aa)
- RplT, Ribosomal protein L20 (COG0292): BQ7385_RS04405 (WP_072514429.1, 118 aa)
- RplU, Ribosomal protein L21 (COG0261): BQ7385_RS00480 (WP_072513775.1, 103 aa)
- RplV, Ribosomal protein L22 (COG0091): BQ7385_RS06415 (WP_072514765.1, 114 aa)
- RplW, Ribosomal protein L23 (COG0089): BQ7385_RS06430 (WP_072514768.1, 97 aa)
- RplX, Ribosomal protein L24 (COG0198): BQ7385_RS06385 (WP_072514759.1, 103 aa)
- RplY, Ribosomal protein L25 (general stress protein Ctc) (COG1825): BQ7385_RS08805 (WP_072515153.1, 214 aa)
- RpmA, Ribosomal protein L27 (COG0211): BQ7385_RS00490 (WP_072513777.1, 96 aa)
- RpmB, Ribosomal protein L28 (COG0227): BQ7385_RS03160 (WP_072514208.1, 97 aa)
- RpmC, Ribosomal protein L29 (COG0255): BQ7385_RS06400 (WP_072514762.1, 68 aa)
- RpmD, Ribosomal protein L30/L7E (COG1841): BQ7385_RS06350 (WP_072514753.1, 60 aa)
- RpmE, Ribosomal protein L31 (COG0254): BQ7385_RS00510 (WP_072513780.1, 67 aa)
- RpmF, Ribosomal protein L32 (COG0333): BQ7385_RS03865 (WP_072514334.1, 60 aa)
- RpmG, Ribosomal protein L33 (COG0267): BQ7385_RS01665 (WP_072513944.1, 49 aa)
- RpmH, Ribosomal protein L34 (COG0230): BQ7385_RS07730 (WP_072514963.1, 44 aa)
- RpmI, Ribosomal protein L35 (COG0291): BQ7385_RS04410 (WP_072514430.1, 67 aa)
- RpmJ, Ribosomal protein L36 (COG0257): BQ7385_RS06320 (WP_008859825.1, 37 aa)
